L-methionine biosynthesis via de novo pathway in Methanonatronarchaeum thermophilum

Class: Amino-acid biosynthesis. Proteins placed by automatic annotation (unreviewed entries).

Sub-pathway: L-homoserine from L-aspartate
Step 1 of 3: aspartate kinase (EC 2.7.2.4). Genes: AMET1_1526 (A0A1Y3GD07), AMET1_0969 (A0A1Y3GGI2)
  L-aspartate + ATP = 4-phospho-L-aspartate + ADP [RHEA:23776]
Step 2 of 3: aspartate-semialdehyde dehydrogenase (EC 1.2.1.11). Genes: asd (AMET1_0658, A0A1Y3GCN5)
  L-aspartate 4-semialdehyde + phosphate + NADP(+) = 4-phospho-L-aspartate + NADPH + H(+) [RHEA:24284]

Sub-pathway: O-acetyl-L-homoserine from L-homoserine
Step 1 of 1: homoserine O-acetyltransferase (EC 2.3.1.31). Genes: metXA (AMET1_0385, A0A1Y3GH23)
  L-homoserine + acetyl-CoA = O-acetyl-L-homoserine + CoA [RHEA:13701]

Not placed at a step:
Other members. Genes: metE (AMET1_0514, A0A1Y3GEY8), AMET1_0928 (A0A1Y3GGE5)
